Pathway: Chloroalkane and chloroalkene degradation - Candidatus Nitrosotenuis cloacae
KEGG pathway tah00625
Organism: Candidatus Nitrosotenuis cloacae (Prokaryotes > Archaea > Nitrososphaerota > Nitrosotenuis)
Genes are placed on KEGG's reference pathway by orthology. The organism may not use every step.
Class: Metabolism > Xenobiotics biodegradation and metabolism

Reactions
  trans-3-Chloro-2-propene-1-ol => trans-3-Chloroallyl aldehyde. trans-3-Chloro-2-propene-1-ol + NAD+ <=> trans-3-Chloroallyl aldehyde + NADH + H+ (R05233, EC 1.1.1.1). Catalysed by alcohol dehydrogenase, propanol-preferring: SU86_003485, SU86_000205.
  cis-3-Chloro-2-propene-1-ol => cis-3-Chloroallyl aldehyde. cis-3-Chloro-2-propene-1-ol + NAD+ <=> cis-3-Chloroallyl aldehyde + NADH + H+ (R05234, EC 1.1.1.1). Catalysed by alcohol dehydrogenase, propanol-preferring: SU86_003485, SU86_000205.
